Gluconeogenesis in Anoxybacter fermentans

Class: Carbohydrate biosynthesis. Proteins placed by automatic annotation (unreviewed entries).

Member: fructose-bisphosphatase (EC 3.1.3.11); fructose-bisphosphate aldolase (EC 4.1.2.13). Genes: fbp (BBF96_14495, A0A3S9T1J8)
  beta-D-fructose 1,6-bisphosphate + H2O = beta-D-fructose 6-phosphate + phosphate [RHEA:11064]
  beta-D-fructose 1,6-bisphosphate = D-glyceraldehyde 3-phosphate + dihydroxyacetone phosphate [RHEA:14729]
Member: glucose-6-phosphate isomerase (EC 5.3.1.9). Genes: pgi (BBF96_11265, A0A3S9T060)
  alpha-D-glucose 6-phosphate = beta-D-fructose 6-phosphate [RHEA:11816]
Member: triose-phosphate isomerase (EC 5.3.1.1). Genes: tpiA (BBF96_02025, A0A3Q9HNY1)
  D-glyceraldehyde 3-phosphate = dihydroxyacetone phosphate [RHEA:18585]
Member: L-serine ammonia-lyase (EC 4.3.1.17). Genes: BBF96_04495 (A0A3Q9HR52)
  L-serine = pyruvate + NH4(+) [RHEA:19169]
